# Xylene degradation - Halorubrum ezzemoulense
KEGG pathway hezz00622
Organism: Halorubrum ezzemoulense (Prokaryotes > Archaea > Methanobacteriota > Halorubrum)
The steps and any description are KEGG's general ones. This genome's genes are matched to them by orthology.
Class: Metabolism > Xenobiotics biodegradation and metabolism

Reactions
4-Methylcatechol => 2-Hydroxy-5-methyl-cis,cis-muconic semialdehyde. 4-Methylcatechol + Oxygen <=> 2-Hydroxy-5-methyl-cis,cis-muconic semialdehyde (R05295, EC 1.13.11.2). Catalysed by catechol 2,3-dioxygenase: EO776_03230.
2,3-Dihydroxytoluene => 2-Hydroxy-6-keto-2,4-heptadienoate. 2,3-Dihydroxytoluene + Oxygen <=> 2-Hydroxy-6-keto-2,4-heptadienoate (R04089, EC 1.13.11.2). Catalysed by catechol 2,3-dioxygenase: EO776_03230.
